Pathway: Ether lipid metabolism - Sturnira hondurensis
KEGG pathway shon00565
Organism: Sturnira hondurensis (Eukaryotes > Animals > Mammals > Chiroptera)
Projected from a reference pathway through KEGG orthologs, so not all of it need apply to this organism.
Class: Metabolism > Lipid metabolism

Sulfoglycolipids biosynthesis, ceramide/1-alkyl-2-acylglycerol => sulfatide/seminolipid (module M00067, complete in this genome):
Step 1: N-Acylsphingosine => Galactosylceramide. UDP-alpha-D-galactose + N-Acylsphingosine <=> UDP + Galactosylceramide (R01500, EC 2.4.1.47). Catalysed by ceramide galactosyltransferase: UGT8 (118980012).
Step 2: Galactosylceramide => Sulfatide. 3'-Phosphoadenylyl sulfate + Galactosylceramide <=> Adenosine 3',5'-bisphosphate + Sulfatide (R04017, EC 2.8.2.11). Catalysed by galactosylceramide sulfotransferase: GAL3ST1 (118991291).
Step 3: New starting compound: 1-Alkyl-2-acylglycerol => Galactosyl-1-alkyl-2-acylglycerol. 1-Alkyl-2-acylglycerol + UDP-alpha-D-galactose <=> Galactosyl-1-alkyl-2-acylglycerol + UDP (R10804, EC 2.4.1.47). Catalysed by ceramide galactosyltransferase: UGT8.
Step 4: Galactosyl-1-alkyl-2-acylglycerol => Seminolipid. 3'-Phosphoadenylyl sulfate + Galactosyl-1-alkyl-2-acylglycerol <=> Adenosine 3',5'-bisphosphate + Seminolipid (R10805, EC 2.8.2.11). Catalysed by galactosylceramide sulfotransferase: GAL3ST1.

Further reactions:
* 1-(1-Alkenyl)-sn-glycero-3-phosphocholine => sn-Glycero-3-phosphocholine. 1-(1-Alkenyl)-sn-glycero-3-phosphocholine + H2O <=> Aldehyde + sn-Glycero-3-phosphocholine (R02745, EC 3.3.2.2). Catalysed by alkenylglycerophosphocholine hydrolase: TMEM86B (118981342), TMEM86A (118983089).
* sn-Glycero-3-phosphoethanolamine => 1-(1-Alkenyl)-sn-glycero-3-phosphoethanolamine. 1-(1-Alkenyl)-sn-glycero-3-phosphoethanolamine + H2O <=> Aldehyde + sn-Glycero-3-phosphoethanolamine (R03415, EC 3.3.2.2). Catalysed by alkenylglycerophosphocholine hydrolase: TMEM86B, TMEM86A.
* 1-(1-Alkenyl)-sn-glycero-3-phosphoethanolamine => O-1-Alk-1-enyl-2-acyl-sn-glycero-3-phosphoethanolamine. Acyl-CoA + 1-(1-Alkenyl)-sn-glycero-3-phosphoethanolamine <=> CoA + O-1-Alk-1-enyl-2-acyl-sn-glycero-3-phosphoethanolamine (R04413, EC 2.3.1.121). Catalysed by lysophospholipid acyltransferase: LPCAT4 (118993646).
* O-1-Alk-1-enyl-2-acyl-sn-glycero-3-phosphoethanolamine => 1-(1-Alkenyl)-sn-glycero-3-phosphoethanolamine. O-1-Alk-1-enyl-2-acyl-sn-glycero-3-phosphoethanolamine + H2O <=> 1-(1-Alkenyl)-sn-glycero-3-phosphoethanolamine + Carboxylate (R07379, EC 3.1.1.4). Catalysed by secretory phospholipase A2: PLA2G12A (118977080), PLA2G2F (118977747), PLA2G2E (118977750), PLA2G5 (118977764), PLA2G2C (118977774), PLA2G2D (118977813), PLA2G2A (118977820), PLA2G3 (118991305), PLA2G1B (118991355), PLA2G12B (118993466), 119002062; phospholipase B1, membrane-associated: PLB1 (119001471); cytosolic phospholipase A2: PLA2G4A (118979140); calcium-independent phospholipase A2: PLA2G6 (119002165); HRAS-like suppressor 3: 118991645, 118991681.
* 1-(1-Alkenyl)-sn-glycero-3-phosphoethanolamine => 1-(1-Alkenyl)-sn-glycerol. 1-(1-Alkenyl)-sn-glycero-3-phosphoethanolamine + H2O <=> 1-(1-Alkenyl)-sn-glycerol + Ethanolamine phosphate (R07380, EC 3.1.4.-). Catalysed by ectonucleotide pyrophosphatase/phosphodiesterase family member 6: ENPP6 (118993069).
* 1-(1-Alkenyl)-sn-glycero-3-phosphoethanolamine => 1-(1-Alkenyl)-sn-glycero-3-phosphate. 1-(1-Alkenyl)-sn-glycero-3-phosphoethanolamine + H2O <=> 1-(1-Alkenyl)-sn-glycero-3-phosphate + Ethanolamine (R07388, EC 3.1.4.39). Catalysed by ectonucleotide pyrophosphatase/phosphodiesterase family member 2: ENPP2 (118988626); lysophospholipase D: GDPD3 (119000424), GDPD1 (119003667).
* O-1-Alk-1-enyl-2-acyl-sn-glycero-3-phosphoethanolamine <=> 1-Alkenyl-2-acylglycerol. O-1-Alk-1-enyl-2-acyl-sn-glycero-3-phosphoethanolamine + CMP <=> 1-Alkenyl-2-acylglycerol + CDP-ethanolamine (R07384, EC 2.7.8.1). Catalysed by ethanolaminephosphotransferase: SELENOI (119001365); choline/ethanolamine phosphotransferase: CEPT1 (118981913).
* O-1-Alk-1-enyl-2-acyl-sn-glycero-3-phosphoethanolamine => 2-Acyl-1-(1-alkenyl)-sn-glycero-3-phosphate. O-1-Alk-1-enyl-2-acyl-sn-glycero-3-phosphoethanolamine + H2O <=> 2-Acyl-1-(1-alkenyl)-sn-glycero-3-phosphate + Ethanolamine (R07385, EC 3.1.4.4). Catalysed by phospholipase D1/2: PLD1 (118987399), PLD2 (119001060); phospholipase D3/4: PLD3 (118988087), PLD4 (118988486).
* 1-Alkyl-2-acetyl-sn-glycerol => 2-Acetyl-1-alkyl-sn-glycero-3-phosphocholine. CDP-choline + 1-Alkyl-2-acetyl-sn-glycerol <=> CMP + 2-Acetyl-1-alkyl-sn-glycero-3-phosphocholine (R04321, EC 2.7.8.2). Catalysed by diacylglycerol cholinephosphotransferase: CHPT1 (119002255); choline/ethanolamine phosphotransferase: CEPT1.
* 2-Acetyl-1-alkyl-sn-glycero-3-phosphocholine => 1-Organyl-2-lyso-sn-glycero-3-phosphocholine. 2-Acetyl-1-alkyl-sn-glycero-3-phosphocholine + H2O <=> 1-Organyl-2-lyso-sn-glycero-3-phosphocholine + Acetate (R04452, EC 3.1.1.47). Catalysed by platelet-activating factor acetylhydrolase: PAFAH2 (118977731), PLA2G7 (118992409); platelet-activating factor acetylhydrolase IB subunit alpha: PAFAH1B1 (119003759); platelet-activating factor acetylhydrolase IB subunit beta/gamma: PAFAH1B2 (118994788), PAFAH1B3 (119000493).
* 1-Organyl-2-lyso-sn-glycero-3-phosphocholine => 2-Acetyl-1-alkyl-sn-glycero-3-phosphocholine. Acetyl-CoA + 1-Organyl-2-lyso-sn-glycero-3-phosphocholine <=> CoA + 2-Acetyl-1-alkyl-sn-glycero-3-phosphocholine (R03437, EC 2.3.1.67). Catalysed by lysophosphatidylcholine acyltransferase / lyso-PAF acetyltransferase: LPCAT1 (118998659), LPCAT2 (119001109); lysophospholipid acyltransferase: LPCAT4.
* 1-Organyl-2-lyso-sn-glycero-3-phosphocholine => 1-Radyl-2-acyl-sn-glycero-3-phosphocholine. Acyl-CoA + 1-Organyl-2-lyso-sn-glycero-3-phosphocholine <=> CoA + 1-Radyl-2-acyl-sn-glycero-3-phosphocholine (R03438, EC 2.3.1.23). Catalysed by lysophosphatidylcholine acyltransferase / lyso-PAF acetyltransferase: LPCAT1, LPCAT2.
* 1-Radyl-2-acyl-sn-glycero-3-phosphocholine => 1-Organyl-2-lyso-sn-glycero-3-phosphocholine. 1-Radyl-2-acyl-sn-glycero-3-phosphocholine + H2O <=> 1-Organyl-2-lyso-sn-glycero-3-phosphocholine + Carboxylate (R07387, EC 3.1.1.4). Catalysed by secretory phospholipase A2: PLA2G12A, PLA2G2F, PLA2G2E, PLA2G5, PLA2G2C, PLA2G2D, PLA2G2A, PLA2G3, PLA2G1B, PLA2G12B, 119002062; phospholipase B1, membrane-associated: PLB1; cytosolic phospholipase A2: PLA2G4A; calcium-independent phospholipase A2: PLA2G6; HRAS-like suppressor 3: 118991645, 118991681.
* 2-Acyl-1-alkyl-sn-glycero-3-phosphate => 1-Alkyl-2-acylglycerol. 2-Acyl-1-alkyl-sn-glycero-3-phosphate + H2O <=> 1-Alkyl-2-acylglycerol + Orthophosphate (R04162, EC 3.1.3.4). Catalysed by phospholipid phosphatase: PLPP1 (118981721), PLPP2 (118984365), PLPP3 (118984948).
* 1-Alkyl-2-acylglycerol => 1-Alkyl-2-acylglycerophosphoethanolamine. CDP-ethanolamine + 1-Alkyl-2-acylglycerol <=> CMP + 1-Alkyl-2-acylglycerophosphoethanolamine (R06364, EC 2.7.8.1). Catalysed by ethanolaminephosphotransferase: SELENOI; choline/ethanolamine phosphotransferase: CEPT1.
* 1-Alkyl-2-acylglycerophosphoethanolamine => O-1-Alk-1-enyl-2-acyl-sn-glycero-3-phosphoethanolamine. 1-Alkyl-2-acylglycerophosphoethanolamine + 2 Ferrocytochrome b5 + Oxygen + 2 H+ <=> O-1-Alk-1-enyl-2-acyl-sn-glycero-3-phosphoethanolamine + 2 Ferricytochrome b5 + 2 H2O (R04571, EC 1.14.19.77). Catalysed by plasmanylethanolamine desaturase: PEDS1 (118996485).
* 1-Alkyl-2-acylglycerol => 1-Radyl-2-acyl-sn-glycero-3-phosphocholine. 1-Alkyl-2-acylglycerol + CDP-choline <=> 1-Radyl-2-acyl-sn-glycero-3-phosphocholine + CMP (R07389, EC 2.7.8.2). Catalysed by diacylglycerol cholinephosphotransferase: CHPT1; choline/ethanolamine phosphotransferase: CEPT1.
* Acylglycerone phosphate => O-Alkylglycerone phosphate. Acylglycerone phosphate + Long-chain alcohol <=> O-Alkylglycerone phosphate + Long-chain acid anion (R04311, EC 2.5.1.26). Catalysed by alkyldihydroxyacetonephosphate synthase: AGPS (118985663).

Modules complete in this genome:
* Sulfoglycolipids biosynthesis, ceramide/1-alkyl-2-acylglycerol => sulfatide/seminolipid (M00067)
